Organism: Marininema halotolerans. Proteins placed by automatic annotation (unreviewed entries).

Sub-pathway: 1,4-dihydroxy-2-naphthoate from chorismate
Step 2 of 7: 2-succinyl-5-enolpyruvyl-6-hydroxy-3-cyclohexene-1-carboxylic-acid synthase (EC 2.2.1.9). Genes: menD (SAMN05444972_10213, A0A1I6PM95)
  isochorismate + 2-oxoglutarate + H(+) = 5-enolpyruvoyl-6-hydroxy-2-succinyl-cyclohex-3-ene-1-carboxylate + CO2 [RHEA:25593]
Step 3 of 7: 2-succinyl-6-hydroxy-2,4-cyclohexadiene-1-carboxylate synthase (EC 4.2.99.20). Genes: menH (SAMN05444972_10212, A0A1I6PMA9)
  5-enolpyruvoyl-6-hydroxy-2-succinyl-cyclohex-3-ene-1-carboxylate = (1R,6R)-6-hydroxy-2-succinyl-cyclohexa-2,4-diene-1-carboxylate + pyruvate [RHEA:25597]
Step 4 of 7: o-succinylbenzoate synthase (EC 4.2.1.113). Genes: menC (SAMN05444972_1028, A0A1I6PLZ9)
  (1R,6R)-6-hydroxy-2-succinyl-cyclohexa-2,4-diene-1-carboxylate = 2-succinylbenzoate + H2O [RHEA:10196]
Step 5 of 7: o-succinylbenzoate--CoA ligase (EC 6.2.1.26). Genes: menE (SAMN05444972_1029, A0A1I6PM45)
  2-succinylbenzoate + ATP + CoA = 2-succinylbenzoyl-CoA + AMP + diphosphate [RHEA:17009]
Step 6 of 7: 1,4-dihydroxy-2-naphthoyl-CoA synthase (EC 4.1.3.36). Genes: menB (SAMN05444972_10211, A0A1I6PM94)
  2-succinylbenzoyl-CoA + H(+) = 1,4-dihydroxy-2-naphthoyl-CoA + H2O [RHEA:26562]

Pathway: 1,4-dihydroxy-2-naphthoate biosynthesis (quinol/quinone metabolism) in Marininema halotolerans.
